Organism: Lujinxingia vulgaris. Proteins placed by automatic annotation (unreviewed entries).

Sub-pathway: 7,8-dihydroneopterin triphosphate from GTP
Step 1 of 1: GTP cyclohydrolase I (EC 3.5.4.16). Genes: FRC98_08280 (A0A5C6XFN3)
  GTP + H2O = 7,8-dihydroneopterin 3'-triphosphate + formate + H(+) [RHEA:17473]

Pathway: 7,8-dihydroneopterin triphosphate biosynthesis (cofactor biosynthesis) in Lujinxingia vulgaris.
